7,8-dihydroneopterin triphosphate biosynthesis in Silvibacterium dinghuense

Class: Cofactor biosynthesis. Proteins placed by automatic annotation (unreviewed entries).

Sub-pathway: 7,8-dihydroneopterin triphosphate from GTP
Step 1 of 1: GTP cyclohydrolase I (EC 3.5.4.16). Genes: folE (ESZ00_11620, A0A4Q1SEM1)
  GTP + H2O = 7,8-dihydroneopterin 3'-triphosphate + formate + H(+) [RHEA:17473]
